Isopentenyl diphosphate biosynthesis via DXP pathway in Litoreibacter meonggei

Class: Isoprenoid biosynthesis. Proteins placed by automatic annotation (unreviewed entries).

Sub-pathway: isopentenyl diphosphate from 1-deoxy-D-xylulose 5-phosphate
Step 1 of 6: 1-deoxy-D-xylulose-5-phosphate reductoisomerase (EC 1.1.1.267). Genes: dxr (BCF46_2704, A0A497VS33)
  2-C-methyl-D-erythritol 4-phosphate + NADP(+) = 1-deoxy-D-xylulose 5-phosphate + NADPH + H(+) [RHEA:13717]
Step 3 of 6: 4-(cytidine 5'-diphospho)-2-C-methyl-D-erythritol kinase (EC 2.7.1.148). Genes: ispE (BCF46_3416, A0A497VKV2)
  4-CDP-2-C-methyl-D-erythritol + ATP = 4-CDP-2-C-methyl-D-erythritol 2-phosphate + ADP + H(+) [RHEA:18437]
Step 4 of 6: 2-C-methyl-D-erythritol 2,4-cyclodiphosphate synthase (EC 4.6.1.12); 2-C-methyl-D-erythritol 4-phosphate cytidylyltransferase (EC 2.7.7.60). Genes: ispDF (BCF46_2782, A0A497VEQ6)
  4-CDP-2-C-methyl-D-erythritol 2-phosphate = 2-C-methyl-D-erythritol 2,4-cyclic diphosphate + CMP [RHEA:23864]
  2-C-methyl-D-erythritol 4-phosphate + CTP + H(+) = 4-CDP-2-C-methyl-D-erythritol + diphosphate [RHEA:13429]
Step 5 of 6: (E)-4-hydroxy-3-methylbut-2-enyl-diphosphate synthase (flavodoxin) (EC 1.17.7.3). Genes: ispG (BCF46_2522, A0A497VE24)
  (2E)-4-hydroxy-3-methylbut-2-enyl diphosphate + oxidized [flavodoxin] + H2O + 2 H(+) = 2-C-methyl-D-erythritol 2,4-cyclic diphosphate + reduced [flavodoxin] [RHEA:43604]
Step 6 of 6: 4-hydroxy-3-methylbut-2-enyl diphosphate reductase (EC 1.17.7.4). Genes: ispH (BCF46_3387, A0A497VP35)
  dimethylallyl diphosphate + 2 oxidized [2Fe-2S]-[ferredoxin] + H2O = (2E)-4-hydroxy-3-methylbut-2-enyl diphosphate + 2 reduced [2Fe-2S]-[ferredoxin] + 2 H(+) [RHEA:24825]
  isopentenyl diphosphate + 2 oxidized [2Fe-2S]-[ferredoxin] + H2O = (2E)-4-hydroxy-3-methylbut-2-enyl diphosphate + 2 reduced [2Fe-2S]-[ferredoxin] + 2 H(+) [RHEA:24488]
